# Solute transport > primary active transport > P-type ATPase superfamily > P3 family

Organism: Physcomitrium patens
Source: MapMan bin assignment (MapMan store resource 542)

Solute transport > primary active transport > P-type ATPase superfamily > P3 family > P3A-type proton-translocating ATPase (AHA) (8):
- pp3c26_8740v3.1
- pp3c7_2650v3.1
- pp3c3_7160v3.1
- pp3c3_7180v3.1
- pp3c12_3320v3.1
- pp3c9_14700v3.1
- pp3c23_10370v3.1
- pp3c13_4380v3.1

Identifier: 24.1.2.3
Parent bin: Solute transport > primary active transport > P-type ATPase superfamily
Child terms with annotated genes: Solute transport > primary active transport > P-type ATPase superfamily > P3 family > P3A-type proton-translocating ATPase (AHA) (8)
